Growth hormone synthesis, secretion and action - Prionailurus viverrinus (fishing cat)
KEGG pathway pviv04935
Organism: Prionailurus viverrinus (fishing cat) (Eukaryotes > Animals > Mammals > Carnivora)
Derived from the reference map by orthology, which does not show that the pathway is active here.
Class: Organismal Systems > Endocrine system

## Interactions and regulation (reference wiring, genes placed by orthology)
Key: -> activation, -| inhibition, => induced expression, =| repressed expression, --- binding, -+- dissociation, ..> indirect effect, -/- lost interaction, ... state change.
GHRH -> GHRHR
GHRHR -> GNAS/125161530 [GNAS]
GNAS/125161530 [GNAS] -> ADCY1 group (ADCY1, ADCY2, ADCY3, ADCY4, ADCY5, ADCY6, ADCY7, ADCY8, ADCY9, ADCY10, 125165890 [ADCY10])
ADCY1 group -> 3',5'-Cyclic AMP
3',5'-Cyclic AMP -> PRKACA/PRKACB
PRKACA/PRKACB -> CREB1 group (CREB1, ATF2, ATF4, CREB3L1, CREB3L2, CREB3, CREB3L4, CREB3L3, CREB5, ATF6B) (phosphorylation)
PRKACA/PRKACB -> CACNA1S group (CACNA1S, CACNA1C, CACNA1D, CACNA1F) (indirect effect)
CREB1 group => POU1F1; FOS
FOS => GH1
POU1F1 => GH1
SST -> SSTR1 group (SSTR1, SSTR2, SSTR3, SSTR5)
SSTR1 group -> GNAI2/GNAI1/GNAI3
GNAI2/GNAI1/GNAI3 -| ADCY1 group
GHRL -> GHSR
GHSR -> GNAQ/GNA11
GHSR --- MRAP2
GNAQ/GNA11 -> PLCB4 group (PLCB4, PLCB1, PLCB2, PLCB3)
PLCB4 group -> Diacylglycerol; D-myo-Inositol 1,4,5-trisphosphate
Diacylglycerol -> PRKCA/PRKCB/PRKCG
D-myo-Inositol 1,4,5-trisphosphate -> ITPR1/ITPR2/ITPR3
Calcium cation -> PRKCA/PRKCB/PRKCG
PRKCA/PRKCB/PRKCG -> CACNA1S group
GH1 -> GHR
GHR -> JAK2
JAK2 -> PLCG1/PLCG2; SHC1 group (SHC1, SHC2, SHC3, SHC4); STAT1 group (STAT1, STAT3, STAT5A, 125158439 [STAT5B]); IRS1 group (IRS1, IRS2, IRS4, 125154378 [IRS3]); PTK2
PLCG1/PLCG2 -> Diacylglycerol; D-myo-Inositol 1,4,5-trisphosphate
SHC1 group -> GRB2
GRB2 -> SOS1/SOS2
SOS1/SOS2 -> HRAS/KRAS/NRAS
HRAS/KRAS/NRAS -> RAF1
RAF1 -> MAP2K1/MAP2K2 (phosphorylation)
MAP2K1/MAP2K2 -> MAPK1/MAPK3 (phosphorylation)
MAPK1/MAPK3 => IGF1; JUNB; SOCS1/SOCS2/SOCS3; IGFALS; FOS; IGFBP3
IRS1 group -> PIK3R2 group (PIK3R2, PIK3R1, PIK3R3, PIK3CD, PIK3CB, PIK3CA)
PIK3R2 group -> AKT2/AKT3/AKT1
AKT2/AKT3/AKT1 -| GSK3B
AKT2/AKT3/AKT1 -> MTOR (indirect effect)
MTOR => IGF1; JUNB; SOCS1/SOCS2/SOCS3; IGFALS; FOS; IGFBP3
GSK3B =| IGF1; JUNB; SOCS1/SOCS2/SOCS3; IGFALS; FOS; IGFBP3
STAT1 group => IGF1; JUNB; SOCS1/SOCS2/SOCS3; IGFALS; FOS; IGFBP3
PTK2 -> BCAR1; CRKL/CRK
CRKL/CRK -> MAP3K1
MAP3K1 -> MAP2K3/MAP2K4/MAP2K6 (phosphorylation)
MAP2K3/MAP2K4/MAP2K6 -> MAPK8/MAPK10/MAPK9; MAPK14 group (MAPK14, MAPK13, MAPK12, MAPK11) (phosphorylation)
BCAR1 -> MAP3K1

## Genes
PIK3CD (125172980): phosphatidylinositol 4,5-bisphosphate 3-kinase catalytic subunit delta isoform isoform X1 [K00922; EC 2.7.1.153]
PIK3CB (125174838): phosphatidylinositol 4,5-bisphosphate 3-kinase catalytic subunit beta isoform [K00922; EC 2.7.1.153]
PIK3CA (125175184): phosphatidylinositol 4,5-bisphosphate 3-kinase catalytic subunit alpha isoform [K00922; EC 2.7.1.153]
PLCG1 (125161716): 1-phosphatidylinositol 4,5-bisphosphate phosphodiesterase gamma-1 isoform X1 [K01116; EC 3.1.4.11]
PIK3R2 (125150373): phosphatidylinositol 3-kinase regulatory subunit beta [K02649]
PIK3R1 (125161995): phosphatidylinositol 3-kinase regulatory subunit alpha isoform X1 [K02649]
PIK3R3 (125172124): phosphatidylinositol 3-kinase regulatory subunit gamma isoform X1 [K02649]
PRKCA (125151135): protein kinase C alpha type [K02677; EC 2.7.11.13]
HRAS (125146782): GTPase HRas isoform X1 [K02833]
GSK3B (125174815): glycogen synthase kinase-3 beta isoform X1 [K03083; EC 2.7.11.26]
SOS1 (125161831): son of sevenless homolog 1 isoform X1 [K03099]
SOS2 (125167677): son of sevenless homolog 2 isoform X1 [K03099]
SSTR1 (125167991): somatostatin receptor type 1 [K04217]
SSTR2 (125151342): somatostatin receptor type 2 [K04218]
SSTR3 (125170851): somatostatin receptor 3 [K04219]
SSTR5 (125154729): somatostatin receptor type 5 [K04221]
GHSR (125175551): growth hormone secretagogue receptor type 1 [K04284]
PRKACA (125160305): cAMP-dependent protein kinase catalytic subunit alpha isoform X1 [K04345; EC 2.7.11.11]
PRKACB (125172461): cAMP-dependent protein kinase catalytic subunit beta isoform X1 [K04345; EC 2.7.11.11]
GRB2 (125151442): growth factor receptor-bound protein 2 [K04364]
RAF1 (125152491): RAF proto-oncogene serine/threonine-protein kinase isoform X1 [K04366; EC 2.7.11.1]
MAP2K1 (125167652): dual specificity mitogen-activated protein kinase kinase 1 [K04368; EC 2.7.12.2]
MAP2K2 (125149335): dual specificity mitogen-activated protein kinase kinase 2 [K04369; EC 2.7.12.2]
MAPK1 (125149069): mitogen-activated protein kinase 1 [K04371; EC 2.7.11.24]
MAPK3 (125154521): mitogen-activated protein kinase 3 isoform X1 [K04371; EC 2.7.11.24]
ATF4 (125169892): cyclic AMP-dependent transcription factor ATF-4 [K04374]
FOS (125168871): protein c-Fos [K04379]
MAP3K1 (125155054): mitogen-activated protein kinase kinase kinase 1 isoform X1 [K04416; EC 2.7.11.25]
MAP2K4 (125151583): dual specificity mitogen-activated protein kinase kinase 4 isoform X1 [K04430; EC 2.7.12.2]
MAP2K3 (125151879): dual specificity mitogen-activated protein kinase kinase 3 isoform X1 [K04432; EC 2.7.12.2]
MAP2K6 (125151813): dual specificity mitogen-activated protein kinase kinase 6 isoform X1 [K04433; EC 2.7.12.2]
CRKL (125149234): crk-like protein [K04438]
CRK (125152159): adapter molecule crk isoform X1 [K04438]
MAPK8 (125148372): mitogen-activated protein kinase 8 isoform X1 [K04440; EC 2.7.11.24]
MAPK10 (125164491): mitogen-activated protein kinase 10 isoform X1 [K04440; EC 2.7.11.24]
MAPK9 (125167460): mitogen-activated protein kinase 9 isoform X1 [K04440; EC 2.7.11.24]
MAPK14 (125165418): mitogen-activated protein kinase 14 isoform X1 [K04441; EC 2.7.11.24]
MAPK13 (125166301): mitogen-activated protein kinase 13 isoform X1 [K04441; EC 2.7.11.24]
MAPK12 (125170093): mitogen-activated protein kinase 12 [K04441; EC 2.7.11.24]
MAPK11 (125170095): mitogen-activated protein kinase 11 [K04441; EC 2.7.11.24]
JAK2 (125150241): tyrosine-protein kinase JAK2 isoform X1 [K04447; EC 2.7.10.2]
ATF2 (125172214): cyclic AMP-dependent transcription factor ATF-2 isoform X1 [K04450]
AKT2 (125152911): RAC-beta serine/threonine-protein kinase isoform X1 [K04456; EC 2.7.11.1]
AKT3 (125155304): RAC-gamma serine/threonine-protein kinase isoform X1 [K04456; EC 2.7.11.1]
AKT1 (125167750): RAC-alpha serine/threonine-protein kinase [K04456; EC 2.7.11.1]
CREBBP (125154001): CREB-binding protein isoform X1 [K04498; EC 2.3.1.48]
EP300 (125170911): histone acetyltransferase p300 isoform X1 [K04498; EC 2.3.1.48]
GHRHR (125160381): growth hormone releasing hormone receptor [K04584]
GNAI2 (125157897): guanine nucleotide-binding protein G(i) subunit alpha-2 [K04630]
GNAI1 (125160707): guanine nucleotide-binding protein G(i) subunit alpha-1 isoform X1 [K04630]
GNAI3 (125171553): guanine nucleotide-binding protein G(i) subunit alpha-3 [K04630]
125161530: neuroendocrine secretory protein 55 [K04632]
GNAS (125161813): guanine nucleotide-binding protein G(s) subunit alpha isoforms XLas isoform X1 [K04632]
GNAQ (125150317): guanine nucleotide-binding protein G(q) subunit alpha [K04634]
GNA11 (125155799): guanine nucleotide-binding protein subunit alpha-11 [K04635]
STAT3 (125158440): signal transducer and activator of transcription 3 isoform X1 [K04692]
SOCS1 (125154622): suppressor of cytokine signaling 1 [K04694]
SOCS2 (125171150): suppressor of cytokine signaling 2 [K04695]
SOCS3 (125152024): suppressor of cytokine signaling 3 [K04696]
CACNA1C (125170417): voltage-dependent L-type calcium channel subunit alpha-1C isoform X1 [K04850]
CACNA1D (125160941): voltage-dependent L-type calcium channel subunit alpha-1D isoform X1 [K04851]
CACNA1F (125157244): voltage-dependent L-type calcium channel subunit alpha-1F isoform X1 [K04853]
CACNA1S (125155193): voltage-dependent L-type calcium channel subunit alpha-1S [K04857]
ITPR1 (125160881): inositol 1,4,5-triphosphate receptor type 1 [K04958]
ITPR2 (125169550): inositol 1,4,5-triphosphate receptor type 2 [K04959]
ITPR3 (125165400): inositol 1,4,5-triphosphate receptor type 3 [K04960]
GHR (125170240): growth hormone receptor isoform X1 [K05080]
SST (125175740): somatostatin [K05237]
GHRL (125150980): appetite-regulating hormone isoform X1 [K05254]
GHRH (125163032): growth hormone-releasing hormone [K05260]
GH1 (125151566): somatotropin [K05438]
IGF1 (125171123): insulin-like growth factor I isoform X1 [K05459]
PTK2 (125156382): focal adhesion kinase 1 isoform X1 [K05725; EC 2.7.10.2]
BCAR1 (125153269): breast cancer anti-estrogen resistance protein 1 isoform X1 [K05726]
PLCB4 (125162218): 1-phosphatidylinositol 4,5-bisphosphate phosphodiesterase beta-4 isoform X1 [K05858; EC 3.1.4.11]
PLCB1 (125162435): 1-phosphatidylinositol 4,5-bisphosphate phosphodiesterase beta-1 isoform X1 [K05858; EC 3.1.4.11]
PLCB2 (125167322): 1-phosphatidylinositol 4,5-bisphosphate phosphodiesterase beta-2 isoform X1 [K05858; EC 3.1.4.11]
PLCB3 (125177240): 1-phosphatidylinositol 4,5-bisphosphate phosphodiesterase beta-3 isoform X1 [K05858; EC 3.1.4.11]
PLCG2 (125152537): 1-phosphatidylinositol 4,5-bisphosphate phosphodiesterase gamma-2 [K05859; EC 3.1.4.11]
CREB1 (125173452): cyclic AMP-responsive element-binding protein 1 isoform X1 [K05870]
SHC1 (125155101): SHC-transforming protein 1 isoform X1 [K06279]
IRS2 (125171008): insulin receptor substrate 2 [K07187]
MTOR (125172574): serine/threonine-protein kinase mTOR isoform X1 [K07203; EC 2.7.11.1]
KRAS (125170295): GTPase KRas [K07827]
NRAS (125171937): GTPase NRas [K07828]
ADCY1 (125160918): adenylate cyclase type 1 [K08041; EC 4.6.1.1]
ADCY2 (125170902): adenylate cyclase type 2 isoform X1 [K08042; EC 4.6.1.1]
ADCY3 (125162135): adenylate cyclase type 3 isoform X1 [K08043; EC 4.6.1.1]
ADCY4 (125167442): adenylate cyclase type 4 isoform X1 [K08044; EC 4.6.1.1]
ADCY5 (125174584): adenylate cyclase type 5 [K08045; EC 4.6.1.1]
ADCY6 (125171196): adenylate cyclase type 6 isoform X1 [K08046; EC 4.6.1.1]
ADCY7 (125153013): adenylate cyclase type 7 isoform X1 [K08047; EC 4.6.1.1]
ADCY8 (125156381): adenylate cyclase type 8 [K08048; EC 4.6.1.1]
ADCY9 (125154541): adenylate cyclase type 9 [K08049; EC 4.6.1.1]
JUNB (125155656): transcription factor JunB [K09028]
CREB5 (125161255): cyclic AMP-responsive element-binding protein 5 isoform X1 [K09047]
CREB3L1 (125146741): cyclic AMP-responsive element-binding protein 3-like protein 1 [K09048]
CREB3L2 (125148303): cyclic AMP-responsive element-binding protein 3-like protein 2 isoform X1 [K09048]
CREB3 (125150367): cyclic AMP-responsive element-binding protein 3 [K09048]
CREB3L4 (125155795): cyclic AMP-responsive element-binding protein 3-like protein 4 [K09048]
CREB3L3 (125160384): cyclic AMP-responsive element-binding protein 3-like protein 3 isoform X1 [K09048]
ATF6B (125166104): cyclic AMP-dependent transcription factor ATF-6 beta isoform X1 [K09049]
POU1F1 (125175292): pituitary-specific positive transcription factor 1 isoform X1 [K09363]
IGFBP3 (125161071): insulin-like growth factor-binding protein 3 [K10138]
STAT1 (125173414): signal transducer and activator of transcription 1-alpha/beta isoform X1 [K11220]
STAT5A (125158438): signal transducer and activator of transcription 5A [K11223]
125158439: signal transducer and activator of transcription 5B isoform X1 [K11224]
ADCY10 (125155486): adenylate cyclase type 10 isoform X1 [K11265; EC 4.6.1.1]
125165890: adenylate cyclase type 10-like isoform X1 [K11265; EC 4.6.1.1]
IRS1 (125172805): insulin receptor substrate 1 [K16172]
IGFALS (125154359): insulin-like growth factor-binding protein complex acid labile subunit [K17256]
125154378: insulin receptor substrate 3 [K17445]
IRS4 (125156854): insulin receptor substrate 4 [K17446]
SHC2 (125159758): SHC-transforming protein 2 isoform X1 [K17447]
SHC3 (125150616): SHC-transforming protein 3 [K17448]
SHC4 (125168731): SHC-transforming protein 4 [K17449]
PRKCB (125154310): protein kinase C beta type isoform X1 [K19662; EC 2.7.11.13]
PRKCG (125153700): protein kinase C gamma type isoform X1 [K19663; EC 2.7.11.13]
MRAP2 (125166671): melanocortin-2 receptor accessory protein 2 [K25968]
